Phytohormone action > abscisic acid > perception and signalling > signal transducer (KEG)
Calamus simplicifolius, MapMan bin assignment (PLAZA 5.0)

Identifier: 11.1.2.4
Parent bin: Phytohormone action > abscisic acid > perception and signalling

Genes assigned to this bin (2):
- CALSI_Maker00048242
- CALSI_Maker00000427
